Organism: Solimonas terrae. Proteins placed by automatic annotation (unreviewed entries).

Member: cytochrome-c oxidase (EC 7.1.1.9). Genes: ccoN (G7Y85_00270, A0A6M2BKX6), ctaD (G7Y85_09865, A0A6M2BSH8)
  4 Fe(II)-[cytochrome c] + O2 + 8 H(+)(in) = 4 Fe(III)-[cytochrome c] + 2 H2O + 4 H(+)(out) [RHEA:11436]
Other members. Genes: ccoP (G7Y85_00285, A0A6M2BLI7)

Pathway: oxidative phosphorylation (energy metabolism) in Solimonas terrae.
